Organism: Lupinus albus
Source: MapMan bin assignment (PLAZA 5.0)

Genes assigned to this bin (9):
Lalb_Chr07g0182191, Lalb_Chr02g0147941, Lalb_Chr20g0121031, Lalb_Chr15g0089321, Lalb_Chr06g0167551, Lalb_Chr21g0310371, Lalb_Chr02g0156311, Lalb_Chr18g0058931, Lalb_Chr13g0298331

MapMan bin: Protein translocation > nucleus > nucleocytoplasmic transport > cargo receptor activities > import karyopherin (IMPA)
Identifier: 23.5.1.2.1
Parent bin: Protein translocation > nucleus > nucleocytoplasmic transport > cargo receptor activities
